Organism: Candidatus Methanogranum sp. U3.2.1, genome GCA_019262145.1 (Thermoplasmatota); 2 of 8 orthologous groups of one pathway present.

- UbiE, Ubiquinone/menaquinone biosynthesis C-methylase UbiE/MenG (COG2226): KRP56_02195 (UAL08078.1, 203 aa), KRP56_02440 (UAL08125.1, 243 aa), KRP56_03535 (UAL08328.1, 220 aa), KRP56_04610 (UAL07134.1, 215 aa), KRP56_05475 (UAL07289.1, 348 aa), KRP56_05695 (UAL08476.1, 251 aa)
- BioB, Biotin synthase (COG0502; EC 2.8.1.6): KRP56_03265 (UAL08278.1, 343 aa), KRP56_05400 (UAL07275.1, 344 aa), KRP56_05620 (UAL07317.1, 352 aa)
Not found in this genome: CypX (COG2124), BioW (COG1424), BioF (COG0156), BioA (COG0161), BioD (COG0132), BirA2 (COG0340)

Pathway or system: Biotin biosynthesis.
